# Pavir.5NG075900 targets (part 6 of 13)

Organism: Panicum virgatum
Source: PlantRegMap

Genes with the motif in their promoter, continued:
Pavir.9NG265100 Pavir.9NG560200 Pavir.9KG588800 Pavir.2KG407400 Pavir.8KG288200 Pavir.9KG189400 Pavir.J078700 Pavir.5KG526500 Pavir.3KG215100 Pavir.5NG316300 Pavir.6KG118700 Pavir.4NG301800 Pavir.9NG743500 Pavir.1NG222900 Pavir.3NG254300 Pavir.J231800 Pavir.5KG663300 Pavir.2NG079700 Pavir.5KG400800 Pavir.2KG055000 Pavir.5NG329500 Pavir.2KG411800 Pavir.6KG069200 Pavir.7NG051400 Pavir.2KG298800
Pavir.2NG512000 Pavir.3NG147700 Pavir.J404000 Pavir.2KG180900 Pavir.2KG594300 Pavir.2NG499400 Pavir.9KG245200 Pavir.4NG195200 Pavir.6KG163400 Pavir.2KG276100 Pavir.3KG297000 Pavir.1KG506000 Pavir.6NG213200 Pavir.9NG371900 Pavir.5KG335400 Pavir.1KG321300 Pavir.3KG522100 Pavir.3NG277000 Pavir.5NG556100 Pavir.2KG243100 Pavir.7KG361400 Pavir.9KG393500 Pavir.9NG445500 Pavir.2NG610900 Pavir.J172600
Pavir.2KG008300 Pavir.6KG041800 Pavir.4NG059700 Pavir.3KG179300 Pavir.6NG016400 Pavir.8KG254400 Pavir.7KG002500 Pavir.2NG646100 Pavir.2KG156800 Pavir.J561500 Pavir.3KG505100 Pavir.4KG384000 Pavir.8NG165000 Pavir.6KG359500 Pavir.4KG225800 Pavir.5KG530200 Pavir.3KG125700 Pavir.3NG273900 Pavir.J360100 Pavir.9NG619100 Pavir.2NG168100 Pavir.J291700 Pavir.7NG309900 Pavir.3NG051000 Pavir.2NG409700
Pavir.3NG242000 Pavir.1KG297100 Pavir.5KG485000 Pavir.7NG438600 Pavir.3KG331100 Pavir.6NG138200 Pavir.6NG329200 Pavir.8NG129200 Pavir.7KG150900 Pavir.3NG176800 Pavir.7NG223100 Pavir.5KG256800 Pavir.8KG078600 Pavir.6NG087700 Pavir.1NG293300 Pavir.5NG271100 Pavir.1KG339700 Pavir.1NG016200 Pavir.9KG114600 Pavir.3NG186300 Pavir.2NG244800 Pavir.1NG467700 Pavir.9NG707300 Pavir.1NG191500 Pavir.9NG361100
Pavir.4NG156900 Pavir.9KG125900 Pavir.4KG106800 Pavir.5KG623200 Pavir.4NG023300 Pavir.1KG358100 Pavir.2KG229400 Pavir.2KG376400 Pavir.6NG035400 Pavir.8KG174900 Pavir.9NG442300 Pavir.2NG197400 Pavir.9KG635600 Pavir.5NG202000 Pavir.9NG333600 Pavir.2NG597000 Pavir.5NG033100 Pavir.2NG072600 Pavir.9NG078600 Pavir.5NG176000 Pavir.5KG704700 Pavir.7KG110300 Pavir.2KG501900 Pavir.9KG038400 Pavir.5NG246200
Pavir.2NG050400 Pavir.5NG357900 Pavir.9NG742000 Pavir.2KG146400 Pavir.3KG192600 Pavir.5NG449200 Pavir.9NG758800 Pavir.2NG428800 Pavir.7NG017200 Pavir.6KG319600 Pavir.J346900 Pavir.3KG448500 Pavir.7KG244500 Pavir.2NG512800 Pavir.1NG269100 Pavir.5KG720500 Pavir.7NG382500 Pavir.7NG321700 Pavir.J461100 Pavir.5NG544600 Pavir.8NG317800 Pavir.3KG460100 Pavir.9NG156600 Pavir.9NG731800 Pavir.J347700
Pavir.J287000 Pavir.J599200 Pavir.1KG160200 Pavir.4KG369300 Pavir.5NG420600 Pavir.6KG154300 Pavir.5NG257800 Pavir.5NG128200 Pavir.6KG236300 Pavir.7KG386200 Pavir.J740500 Pavir.1NG348000 Pavir.1NG475900 Pavir.9KG242700 Pavir.2NG622000 Pavir.6NG132700 Pavir.9NG127000 Pavir.4KG382200 Pavir.9NG738400 Pavir.J374000 Pavir.2NG533500 Pavir.5KG746400 Pavir.2KG528800 Pavir.J590900 Pavir.6NG274200
Pavir.5KG349600 Pavir.4KG374300 Pavir.J486500 Pavir.J181100 Pavir.6NG269000 Pavir.5KG498200 Pavir.7NG324900 Pavir.5KG607100 Pavir.J337800 Pavir.1NG379600 Pavir.1NG036400 Pavir.J180600 Pavir.1NG045300 Pavir.5KG594100 Pavir.3NG195000 Pavir.1KG327500 Pavir.5KG756600 Pavir.7NG288100 Pavir.5KG047000 Pavir.7NG094400 Pavir.9KG042500 Pavir.9KG607000 Pavir.5NG486700 Pavir.3NG177500 Pavir.J189700
Pavir.6NG286200 Pavir.J269400 Pavir.2KG476800 Pavir.5KG677100 Pavir.5NG246300 Pavir.9NG378100 Pavir.1NG186600 Pavir.3KG419300 Pavir.1KG211100 Pavir.9NG342900 Pavir.5KG570700 Pavir.2KG135500 Pavir.9NG296300 Pavir.4NG210300 Pavir.3KG445800 Pavir.6NG025800 Pavir.9KG470200 Pavir.8KG154100 Pavir.8KG262500 Pavir.9NG843700 Pavir.1KG496200 Pavir.2NG365900 Pavir.2NG215600 Pavir.3KG017300 Pavir.5KG516800
Pavir.2KG307000 Pavir.2NG006800 Pavir.5NG457800 Pavir.1KG401100 Pavir.5KG529300 Pavir.6NG121400 Pavir.5NG112000 Pavir.8NG054300 Pavir.5NG558100 Pavir.6NG273400 Pavir.1KG366400 Pavir.5KG556800 Pavir.5KG577700 Pavir.6NG124600 Pavir.3KG323200 Pavir.7NG367900 Pavir.1NG483800 Pavir.1NG170700 Pavir.9KG082500 Pavir.2NG122500 Pavir.1KG550900 Pavir.J061400 Pavir.J445200 Pavir.2KG286200 Pavir.5KG158400
Pavir.1KG415600 Pavir.9KG026600 Pavir.9NG124600 Pavir.1NG039100 Pavir.5KG604900 Pavir.7KG408200 Pavir.9KG371400 Pavir.2NG481300 Pavir.9NG760700 Pavir.9NG349800 Pavir.9KG411500 Pavir.7NG130100 Pavir.9NG148200 Pavir.3KG479600 Pavir.1KG070200 Pavir.3KG321100 Pavir.3KG563300 Pavir.2NG170800 Pavir.9KG013500 Pavir.8KG045900 Pavir.5KG675800 Pavir.3NG315100 Pavir.2NG546700 Pavir.5NG259400 Pavir.J292200
Pavir.9KG358700 Pavir.6KG279200 Pavir.9KG327400 Pavir.7KG080500 Pavir.5KG656500 Pavir.9KG540300 Pavir.2KG007500 Pavir.4NG112600 Pavir.4KG107600 Pavir.1KG299100 Pavir.2NG387400 Pavir.9KG074400 Pavir.5KG527100 Pavir.9KG089400 Pavir.8KG034700 Pavir.8KG094600 Pavir.4NG167300 Pavir.5KG141200 Pavir.2NG640800 Pavir.9KG275600 Pavir.9KG611700 Pavir.5NG084200 Pavir.8NG346100 Pavir.8KG397800 Pavir.3KG094000
Pavir.8NG025100 Pavir.9NG711300 Pavir.7NG238400 Pavir.9NG055900 Pavir.5KG046300 Pavir.4KG328300 Pavir.2NG446600 Pavir.6NG280400 Pavir.9KG349400 Pavir.4NG322800 Pavir.9KG008800 Pavir.5NG287200 Pavir.3NG102400 Pavir.2NG489700 Pavir.5NG602400 Pavir.1NG151800 Pavir.4NG063400 Pavir.9NG215100 Pavir.9NG566500 Pavir.4KG151800 Pavir.6KG065700 Pavir.9KG647500 Pavir.1NG445800 Pavir.2KG484000 Pavir.2NG534900
Pavir.J452500 Pavir.2NG457900 Pavir.6NG001600 Pavir.5NG316500 Pavir.7KG148200 Pavir.2NG469600 Pavir.8KG324300 Pavir.5NG482800 Pavir.J264300 Pavir.9NG047800 Pavir.7KG431900 Pavir.9NG535000 Pavir.9NG690400 Pavir.7KG266500 Pavir.1NG238200 Pavir.7KG273000 Pavir.J133500 Pavir.1KG080300 Pavir.J288900 Pavir.5KG295200 Pavir.8KG052800 Pavir.8KG280100 Pavir.5NG205500 Pavir.3KG307900 Pavir.2KG091600
Pavir.5NG240900 Pavir.3KG127800 Pavir.3KG329700 Pavir.J644100 Pavir.5NG358400 Pavir.2KG309500 Pavir.1NG372200 Pavir.J435100 Pavir.3KG336600 Pavir.7KG236200 Pavir.3KG575600 Pavir.9NG181800 Pavir.7KG300600 Pavir.1KG466900 Pavir.9NG776400 Pavir.8NG206000 Pavir.5NG119500 Pavir.7KG398600 Pavir.2KG302100 Pavir.5KG492000 Pavir.4KG393000 Pavir.7NG190600 Pavir.2KG379600 Pavir.J679000 Pavir.5NG260000
Pavir.7NG307000 Pavir.7KG306200 Pavir.6KG298000 Pavir.9NG730200 Pavir.9KG149100 Pavir.3KG213700 Pavir.6NG020200 Pavir.2KG411600 Pavir.5NG042400 Pavir.2KG008400 Pavir.5KG460000 Pavir.1NG504300 Pavir.5NG537400 Pavir.3KG336100 Pavir.5KG273000 Pavir.3KG005000 Pavir.1NG130000 Pavir.7KG143000 Pavir.9NG351200 Pavir.9NG158400 Pavir.4KG036900 Pavir.5NG623100 Pavir.5KG305300 Pavir.3NG140300 Pavir.7NG064300
Pavir.2KG286600 Pavir.7NG345400 Pavir.4NG212500 Pavir.8KG201100 Pavir.8KG091200 Pavir.9NG626700 Pavir.7NG425000 Pavir.J311400 Pavir.J262800 Pavir.9KG621300 Pavir.1KG306300 Pavir.5KG720800 Pavir.1KG330700 Pavir.5KG718600 Pavir.5KG699300 Pavir.9NG313600 Pavir.6KG315400 Pavir.J654600 Pavir.6NG360300 Pavir.2KG456000 Pavir.9KG143400 Pavir.3NG240000 Pavir.2NG595900 Pavir.3KG090000 Pavir.1KG470100
Pavir.5KG743300 Pavir.6NG274500 Pavir.4KG311700 Pavir.J746300 Pavir.4NG251900 Pavir.2NG473800 Pavir.J562000 Pavir.3KG381200 Pavir.4KG004100 Pavir.6KG339100 Pavir.4NG212200 Pavir.9NG799800 Pavir.8KG051100 Pavir.1KG260900 Pavir.1KG067600 Pavir.9NG553800 Pavir.5KG442500 Pavir.9NG296900 Pavir.4KG248200 Pavir.1KG344800 Pavir.9KG429400 Pavir.9KG273700 Pavir.J676500 Pavir.6KG379800 Pavir.9KG565800
Pavir.5NG140600 Pavir.9NG418900 Pavir.1NG105900 Pavir.3KG222300 Pavir.9KG008300 Pavir.9NG082000 Pavir.4NG069200 Pavir.9NG064900 Pavir.1NG291700 Pavir.3KG411400 Pavir.5KG301600 Pavir.7KG309900 Pavir.6KG405700 Pavir.9KG585400 Pavir.1KG350400 Pavir.8NG264000 Pavir.6KG122000 Pavir.9NG838000 Pavir.1NG414200 Pavir.5NG522000 Pavir.7KG276600 Pavir.5NG314100 Pavir.3KG016600 Pavir.1KG192700 Pavir.7KG237100
Pavir.6NG011300 Pavir.8KG311800 Pavir.8NG314500 Pavir.6NG059500 Pavir.2KG488300 Pavir.7KG318900 Pavir.3NG322400 Pavir.1KG197200 Pavir.9NG476700 Pavir.5KG781100 Pavir.6NG241300 Pavir.5KG566300 Pavir.5NG397600 Pavir.7KG163100 Pavir.9NG088900 Pavir.6NG226300 Pavir.1KG312800 Pavir.8NG217600 Pavir.7NG069200 Pavir.8KG374900 Pavir.7KG423000 Pavir.9NG695800 Pavir.6KG212700 Pavir.3NG263000 Pavir.9NG033600
Pavir.9NG726000 Pavir.4NG335100 Pavir.1KG227200 Pavir.6KG293000 Pavir.4NG037300 Pavir.7KG217200 Pavir.6KG144900 Pavir.J450800 Pavir.3KG416000 Pavir.5NG271700 Pavir.2NG116900 Pavir.J513300 Pavir.1NG062100 Pavir.1NG282400 Pavir.9KG312000 Pavir.4NG170800 Pavir.7KG284000 Pavir.6NG299500 Pavir.1KG256400 Pavir.3KG032100 Pavir.J733800 Pavir.3KG302400 Pavir.5KG639300 Pavir.6KG376700 Pavir.2NG630200
Pavir.3NG320600 Pavir.9NG089800 Pavir.4KG027500 Pavir.9NG832200 Pavir.9NG733700 Pavir.9NG243200 Pavir.2KG269800 Pavir.5KG416700 Pavir.3KG055200 Pavir.7NG250900 Pavir.3KG207300 Pavir.7NG326600 Pavir.3NG258800 Pavir.7NG390100 Pavir.1KG558100 Pavir.J096000 Pavir.J041300 Pavir.1KG313600 Pavir.7NG372900 Pavir.9KG540500 Pavir.6NG303000 Pavir.2KG122500 Pavir.3KG480800 Pavir.9NG830000 Pavir.9KG070200
Pavir.1KG034000 Pavir.1KG307600 Pavir.9NG013900 Pavir.3NG037200 Pavir.6NG104500 Pavir.5NG598100 Pavir.5NG334000 Pavir.4NG128900 Pavir.6NG181500 Pavir.8NG032200 Pavir.1KG142300 Pavir.J498700 Pavir.5KG355300 Pavir.6NG365800 Pavir.9KG109400 Pavir.9KG484300 Pavir.9NG835600 Pavir.5KG470700 Pavir.3KG291900 Pavir.7KG128600 Pavir.5KG154000 Pavir.7NG369600 Pavir.1KG219100 Pavir.5KG030000 Pavir.5KG587000
Pavir.7KG397700 Pavir.4KG181300 Pavir.2KG087800 Pavir.2NG326000 Pavir.J452200 Pavir.5KG192100 Pavir.J609800 Pavir.5KG501300 Pavir.2NG613400 Pavir.3KG123400 Pavir.3KG333500 Pavir.4NG055400 Pavir.6KG415800 Pavir.9NG140900 Pavir.5KG316700 Pavir.1NG002500 Pavir.J688300 Pavir.7NG141000 Pavir.5KG362300 Pavir.2NG504900 Pavir.2KG507200 Pavir.9KG026000 Pavir.J231900 Pavir.1NG195800 Pavir.J674100
Pavir.1KG176500 Pavir.1NG509900 Pavir.7KG277200 Pavir.3NG187500 Pavir.3KG114300 Pavir.9NG762000 Pavir.2NG286500 Pavir.6KG144100 Pavir.5NG286100 Pavir.5NG195100 Pavir.2KG192300 Pavir.8NG170200 Pavir.6NG323400 Pavir.4NG080200 Pavir.8NG236600 Pavir.8KG010600 Pavir.1NG473400 Pavir.J536400 Pavir.9KG624700 Pavir.1KG224600 Pavir.6NG217400 Pavir.3KG313900 Pavir.8KG038700 Pavir.9NG019800 Pavir.2KG210800
Pavir.2NG298100 Pavir.3KG013000 Pavir.4NG338000 Pavir.5KG656600 Pavir.2KG064200 Pavir.7NG348500 Pavir.3NG313600 Pavir.2NG508600 Pavir.3NG123800 Pavir.9KG485500 Pavir.5KG742800 Pavir.6KG249700 Pavir.4KG372300 Pavir.9NG104100 Pavir.9KG466200 Pavir.9KG390200 Pavir.9NG031000 Pavir.6NG240100 Pavir.9NG331900 Pavir.6KG175900 Pavir.4KG117600 Pavir.7KG185800 Pavir.2KG538900 Pavir.6NG027000 Pavir.1NG241700
Pavir.1NG027200 Pavir.6NG239800 Pavir.6KG254000 Pavir.4NG342900 Pavir.9KG487500 Pavir.3KG275500 Pavir.9KG469200 Pavir.2NG618900 Pavir.6NG108000 Pavir.5KG701400 Pavir.3KG412500 Pavir.J233400 Pavir.4KG179300 Pavir.3KG542500 Pavir.9NG204200 Pavir.8NG223300 Pavir.2NG561000 Pavir.J073700 Pavir.8KG226700 Pavir.9NG316100 Pavir.3NG041100 Pavir.4KG026800 Pavir.J564400 Pavir.2KG100100 Pavir.5NG096600
Pavir.2KG069200 Pavir.1NG493300 Pavir.9KG527700 Pavir.9NG843900 Pavir.3KG041100 Pavir.8KG275400 Pavir.1NG328800 Pavir.6NG229800 Pavir.1NG430300 Pavir.7NG175700 Pavir.2KG135900 Pavir.1NG013200 Pavir.6NG279700 Pavir.8NG354000 Pavir.3KG140000 Pavir.5KG324300 Pavir.5NG252400 Pavir.5NG562100 Pavir.J155300 Pavir.3NG077500 Pavir.4KG222600 Pavir.5KG530700 Pavir.5KG485300 Pavir.1NG210200 Pavir.9NG335900
Pavir.J435400 Pavir.9NG268700 Pavir.J114900 Pavir.2KG362400 Pavir.2KG110900 Pavir.5KG628600 Pavir.9NG620700 Pavir.9KG062500 Pavir.5KG012800 Pavir.6KG134300 Pavir.9NG759600 Pavir.8NG149700 Pavir.5KG662700 Pavir.3NG301800 Pavir.1NG454300 Pavir.7KG328500 Pavir.3KG568800 Pavir.1KG513200 Pavir.1NG536000 Pavir.1NG402300 Pavir.4NG077600 Pavir.5NG497600 Pavir.3NG240300 Pavir.1NG381500 Pavir.5NG249000
Pavir.2NG530900 Pavir.9KG629500 Pavir.6KG412400 Pavir.9KG635800 Pavir.2KG507000 Pavir.3NG228200 Pavir.J517100 Pavir.9KG026500 Pavir.5KG643600 Pavir.5KG021000 Pavir.6KG276100 Pavir.4NG135400 Pavir.1KG164700 Pavir.9NG491500 Pavir.4KG093300 Pavir.2KG348400 Pavir.3KG573900 Pavir.6KG095900 Pavir.5KG075100 Pavir.9NG667400 Pavir.4KG092900 Pavir.5KG063500 Pavir.6KG415600 Pavir.5KG087500 Pavir.1KG089400
Pavir.7NG201000 Pavir.9NG198300 Pavir.9NG652900 Pavir.5NG063400 Pavir.9NG528800 Pavir.9KG442500 Pavir.3KG525900 Pavir.9KG487300 Pavir.6NG028700 Pavir.2KG469100 Pavir.9NG476400 Pavir.J740000 Pavir.8KG320000 Pavir.6KG252300 Pavir.4NG294200 Pavir.9NG615400 Pavir.7KG323200 Pavir.6KG223900 Pavir.2NG332600 Pavir.8NG083800 Pavir.2KG144800 Pavir.J488000 Pavir.9NG688900 Pavir.7KG233100 Pavir.3NG053400
Pavir.2KG280800 Pavir.4KG064900 Pavir.9KG452200 Pavir.6NG069100 Pavir.3KG559400 Pavir.5NG593200 Pavir.1NG231400 Pavir.5KG671000 Pavir.2KG258000 Pavir.5NG329600 Pavir.5NG102700 Pavir.2NG627700 Pavir.5KG517900 Pavir.1KG308400 Pavir.1NG302000 Pavir.1NG078400 Pavir.5NG042000 Pavir.9NG164800 Pavir.1KG546300 Pavir.2NG357600 Pavir.4NG116800 Pavir.5KG333000 Pavir.9NG676500 Pavir.3KG430800 Pavir.1NG456600
Pavir.5NG224000 Pavir.5NG432600 Pavir.9NG400400 Pavir.1NG304500 Pavir.6KG149800 Pavir.9KG465900 Pavir.5NG604900 Pavir.J474600 Pavir.5KG614900 Pavir.1KG417200 Pavir.9NG528200 Pavir.9KG200000 Pavir.9KG397500 Pavir.3NG081500 Pavir.1NG261500 Pavir.6KG025300 Pavir.4NG334000 Pavir.7KG089800 Pavir.2KG054800 Pavir.6NG119100 Pavir.1KG480700 Pavir.3KG226800 Pavir.1NG177300 Pavir.5KG684600 Pavir.3NG317200
Pavir.3NG213100 Pavir.8KG245100 Pavir.9KG038300 Pavir.5KG460100 Pavir.1NG419700 Pavir.5KG556900 Pavir.4KG325000 Pavir.9NG630300 Pavir.1KG009400 Pavir.5KG402800 Pavir.9NG193700 Pavir.2KG336800 Pavir.1NG476000 Pavir.2KG587500 Pavir.5NG052700 Pavir.5NG546100 Pavir.7KG178600 Pavir.7NG184900 Pavir.3KG356100 Pavir.1KG318200 Pavir.9KG005200 Pavir.2NG078000 Pavir.3KG569900 Pavir.8KG124800 Pavir.7NG321400
Pavir.2NG041500 Pavir.9KG456000 Pavir.8NG123500 Pavir.J183800 Pavir.4KG098700 Pavir.2NG342700 Pavir.2KG340300 Pavir.7KG402100 Pavir.1KG187700 Pavir.7NG097500 Pavir.4KG231400 Pavir.6KG246000 Pavir.5NG243100 Pavir.4KG109300 Pavir.9NG773000 Pavir.8KG391700 Pavir.8KG312900 Pavir.2KG559200 Pavir.2KG251400 Pavir.8KG014600 Pavir.7NG231400 Pavir.3KG185600 Pavir.9KG142800 Pavir.2NG410300 Pavir.8NG243800
Pavir.7KG296900 Pavir.5NG590600 Pavir.9NG189100 Pavir.1NG284000 Pavir.8NG201100 Pavir.5NG276400 Pavir.8KG037300 Pavir.1KG430300 Pavir.8KG349200 Pavir.9NG097300 Pavir.1KG400100 Pavir.5KG284900 Pavir.3NG072700 Pavir.2NG119900 Pavir.4KG269800 Pavir.5KG196600 Pavir.J111300 Pavir.4NG221500 Pavir.7KG065400 Pavir.3KG222700 Pavir.7KG380200 Pavir.9NG832700 Pavir.7NG134600 Pavir.9NG831600 Pavir.J684100
Pavir.9NG282300 Pavir.6NG098400 Pavir.J559600 Pavir.2KG286800 Pavir.6NG353300 Pavir.6KG323300 Pavir.6NG070600 Pavir.5NG037500 Pavir.J226800 Pavir.7KG221700 Pavir.3KG007700 Pavir.1KG160100 Pavir.1NG273300 Pavir.1KG378300 Pavir.J063100 Pavir.6NG052800 Pavir.1NG530200 Pavir.3KG533900 Pavir.3KG183700 Pavir.9NG592900 Pavir.3KG087400 Pavir.8KG373200 Pavir.7KG004600 Pavir.5KG645000 Pavir.4KG044000
Pavir.7NG064000 Pavir.2KG383400 Pavir.3KG388000 Pavir.1KG343100 Pavir.3KG466800 Pavir.8NG192800 Pavir.5KG314700 Pavir.4KG056900 Pavir.9KG236700 Pavir.2NG030200 Pavir.3KG316600 Pavir.2NG558700 Pavir.8NG025800 Pavir.7KG395300 Pavir.1NG418500 Pavir.9KG653200 Pavir.3KG443400 Pavir.9KG489700 Pavir.7KG221500 Pavir.7KG277600 Pavir.7NG340500 Pavir.7NG283300 Pavir.J320600 Pavir.4KG130100 Pavir.4NG078700
Pavir.7NG423800 Pavir.2KG311600 Pavir.4KG178100 Pavir.6KG191500 Pavir.2KG055100 Pavir.2KG123300 Pavir.1KG309500 Pavir.7KG341600 Pavir.4KG063100 Pavir.2NG599200 Pavir.4KG266800 Pavir.9NG028300 Pavir.5KG423400 Pavir.5KG066100 Pavir.5NG432000 Pavir.J286500 Pavir.J626600 Pavir.4KG300300 Pavir.9KG088700 Pavir.2KG319700 Pavir.J505600 Pavir.6NG225000 Pavir.8NG025200 Pavir.5NG549800 Pavir.3NG051500
Pavir.1NG245400 Pavir.8KG106300 Pavir.2KG034400 Pavir.3KG105000 Pavir.9KG202600 Pavir.5KG086200 Pavir.4NG223500 Pavir.4KG165100 Pavir.J712400 Pavir.4KG408400 Pavir.1NG543900 Pavir.4NG338500 Pavir.5KG480100 Pavir.4NG037600 Pavir.9NG413300 Pavir.3NG259300 Pavir.2KG408600 Pavir.1NG425700 Pavir.9KG374900 Pavir.2NG323100 Pavir.1NG424400 Pavir.5KG547700 Pavir.1KG361900 Pavir.J008500 Pavir.8NG027500
Pavir.5NG050400 Pavir.9KG262400 Pavir.5KG479100 Pavir.9KG410200 Pavir.1NG485000 Pavir.4NG305000 Pavir.7NG113900 Pavir.1NG538400 Pavir.5KG554900 Pavir.1NG550300 Pavir.4NG213500 Pavir.2NG483900 Pavir.7NG033000 Pavir.5KG027500 Pavir.8NG117100 Pavir.4KG043600 Pavir.1KG057800 Pavir.7NG230000 Pavir.9NG175300 Pavir.3NG253800 Pavir.3NG171700 Pavir.8NG216500 Pavir.9KG511300 Pavir.2NG131200 Pavir.9NG595100
Pavir.9NG593000 Pavir.2NG210400 Pavir.J602900 Pavir.9NG251100 Pavir.2NG497400 Pavir.5KG177100 Pavir.J771800 Pavir.5NG633500 Pavir.7KG090800 Pavir.5NG035400 Pavir.1KG460900 Pavir.J637200 Pavir.1NG520100 Pavir.2NG023700 Pavir.7KG260700 Pavir.9KG104800 Pavir.9NG128400 Pavir.9KG055400 Pavir.6KG027500 Pavir.9KG443400 Pavir.3KG114100 Pavir.9NG306400 Pavir.4KG239300 Pavir.2KG154000 Pavir.6KG202300
Pavir.7NG104900 Pavir.9NG802700 Pavir.5NG357200 Pavir.6KG193100 Pavir.6KG193400 Pavir.9NG750000 Pavir.6NG326500 Pavir.1KG041300 Pavir.5KG536900 Pavir.2NG322000 Pavir.9NG266700 Pavir.7NG080700 Pavir.1NG082800 Pavir.4KG177300 Pavir.8NG354600 Pavir.6KG187400 Pavir.8NG339400 Pavir.2NG072000 Pavir.9NG637100 Pavir.2KG476900 Pavir.1KG056400 Pavir.8KG094900 Pavir.9KG006300 Pavir.5NG329800 Pavir.9KG148900
Pavir.8NG255400 Pavir.6NG190100 Pavir.6KG364400 Pavir.7NG205200 Pavir.1NG472800 Pavir.2NG528500 Pavir.3KG100600 Pavir.4NG030400 Pavir.2KG138300 Pavir.9NG659500 Pavir.3KG117200 Pavir.9NG447800 Pavir.2NG243700 Pavir.6KG007000 Pavir.5KG294900 Pavir.8KG141800 Pavir.4NG331900 Pavir.9KG159000 Pavir.J020200 Pavir.5NG053400 Pavir.7NG406800 Pavir.7KG431800 Pavir.9NG691000 Pavir.J660100 Pavir.1NG350000
Pavir.9KG649100 Pavir.3KG343800 Pavir.6KG361900 Pavir.7KG306000 Pavir.5KG027700 Pavir.3KG411300 Pavir.9KG127200 Pavir.6KG242400 Pavir.9KG447000 Pavir.2NG337900 Pavir.2NG485100 Pavir.6KG125000 Pavir.1NG001700 Pavir.9KG495700 Pavir.7KG314200 Pavir.5NG420000 Pavir.8KG249200 Pavir.2KG002400 Pavir.J070700 Pavir.2KG495500 Pavir.2NG417900 Pavir.5KG722400 Pavir.9KG369800 Pavir.4NG026200 Pavir.3KG214900
Pavir.1NG338600 Pavir.7KG068100 Pavir.5KG198800 Pavir.6KG371400 Pavir.1KG135100 Pavir.8NG337900 Pavir.2NG218400 Pavir.2NG041000 Pavir.9NG843600 Pavir.9NG558000 Pavir.J530200 Pavir.9NG463900 Pavir.3KG302000 Pavir.J668200 Pavir.3NG128700 Pavir.3KG001200 Pavir.8KG053800 Pavir.2KG046300 Pavir.9NG752300 Pavir.4KG072000 Pavir.1KG007200 Pavir.9KG618600 Pavir.2KG138100 Pavir.1NG062600 Pavir.9NG491300
Pavir.5NG328200 Pavir.6NG037200 Pavir.5KG429600 Pavir.4NG254900 Pavir.2NG566100 Pavir.8KG342200 Pavir.9KG001900 Pavir.6KG125400 Pavir.8KG193000 Pavir.5KG049700 Pavir.8KG334100 Pavir.3KG440200 Pavir.7NG404600 Pavir.1KG342600 Pavir.6KG260700 Pavir.5NG114600 Pavir.9NG675200 Pavir.3KG377300 Pavir.5NG207400 Pavir.3KG291500 Pavir.7NG019800 Pavir.4KG323900 Pavir.3KG559700 Pavir.2KG550000 Pavir.5NG489700
Pavir.8KG199800 Pavir.5KG563100 Pavir.4NG062500 Pavir.J476500 Pavir.5NG445700 Pavir.8NG279400 Pavir.9NG449600 Pavir.9NG176800 Pavir.9KG509000 Pavir.3KG338900 Pavir.2KG330900 Pavir.9KG647100 Pavir.9NG099800 Pavir.6NG128600 Pavir.2NG646500 Pavir.3NG035200 Pavir.7KG429700 Pavir.5KG261200 Pavir.1NG022100 Pavir.9NG031600 Pavir.2KG363800 Pavir.5NG062300 Pavir.1KG182600 Pavir.5KG067000 Pavir.J454400
Pavir.6NG073400 Pavir.1NG136700 Pavir.8NG083700 Pavir.8NG056700 Pavir.6KG322100 Pavir.6NG253600 Pavir.1NG043400 Pavir.9NG593100 Pavir.9NG562500 Pavir.3NG318800 Pavir.8NG284200 Pavir.6KG250600 Pavir.3NG110300 Pavir.3KG435500 Pavir.1KG010300 Pavir.5KG473900 Pavir.8KG384400 Pavir.7NG085500 Pavir.4NG078200 Pavir.9NG234700 Pavir.8NG318000 Pavir.9NG079700 Pavir.1NG325100 Pavir.2KG008600 Pavir.6KG317400
Pavir.6KG104500 Pavir.6KG327800 Pavir.7KG174100 Pavir.2NG222000 Pavir.1NG166400 Pavir.5KG433100 Pavir.9NG469400 Pavir.2NG044600 Pavir.5KG445300 Pavir.5NG193900 Pavir.J510400 Pavir.8KG156800 Pavir.2NG618000 Pavir.3KG532900 Pavir.8NG092600 Pavir.7KG177400 Pavir.5NG452600 Pavir.6NG126700 Pavir.1KG434300 Pavir.7KG174600 Pavir.7NG005100 Pavir.1KG180900 Pavir.2KG339300 Pavir.9NG854100 Pavir.J359000
Pavir.2KG307700 Pavir.1KG481800 Pavir.3KG267000 Pavir.7KG239300 Pavir.5KG051000 Pavir.J168500 Pavir.9NG460600 Pavir.2KG547700 Pavir.5KG338700 Pavir.8NG251700 Pavir.6KG011500 Pavir.6KG406900 Pavir.4NG245800 Pavir.1NG057700 Pavir.8NG285300 Pavir.5NG463700 Pavir.2NG405000 Pavir.5KG513300 Pavir.9KG104200 Pavir.4KG268300 Pavir.2NG278400 Pavir.5NG248800 Pavir.6KG416600 Pavir.9NG488400 Pavir.J479200
Pavir.2NG535700 Pavir.5KG235500 Pavir.2NG572900 Pavir.8NG016600 Pavir.6NG204200 Pavir.1NG565400 Pavir.1KG456700 Pavir.5KG538800 Pavir.7NG398300 Pavir.J395700 Pavir.2NG012000 Pavir.9KG599100 Pavir.6NG347200 Pavir.1NG203300 Pavir.6KG289200 Pavir.4KG081400 Pavir.3KG489200 Pavir.5NG478700 Pavir.5KG366500 Pavir.3NG123200 Pavir.4NG108600 Pavir.3NG226000 Pavir.6KG217400 Pavir.9KG281800 Pavir.5KG069900
Pavir.9KG554300 Pavir.5KG673600 Pavir.2KG385700 Pavir.2KG527000 Pavir.1NG191800 Pavir.9KG246100 Pavir.5KG724200 Pavir.7NG114500 Pavir.8NG331100 Pavir.6KG192500 Pavir.5KG205100 Pavir.5NG295500 Pavir.8NG116400 Pavir.2KG026000 Pavir.2KG366800 Pavir.2KG534100 Pavir.5NG595600 Pavir.8KG080900 Pavir.5KG186300 Pavir.1NG161300 Pavir.8KG351000 Pavir.3KG287300 Pavir.7KG309100 Pavir.J670900 Pavir.1KG505900
Pavir.5NG206000 Pavir.9NG842000 Pavir.1NG511800 Pavir.7KG220000 Pavir.5NG474400 Pavir.2KG371700 Pavir.J084200 Pavir.5KG719100 Pavir.9KG365700 Pavir.6NG144200 Pavir.9NG440100 Pavir.J466000 Pavir.3KG081100 Pavir.5NG456600 Pavir.9KG611200 Pavir.2NG583800 Pavir.4KG191400 Pavir.8KG225800 Pavir.2KG100900 Pavir.2KG085900 Pavir.5KG664800 Pavir.4NG140700 Pavir.7KG347900 Pavir.5KG452900 Pavir.5NG471000
Pavir.8NG070500 Pavir.4KG214800 Pavir.J463000 Pavir.6NG025900 Pavir.6NG131000 Pavir.3NG015500 Pavir.4NG079000 Pavir.1NG562500 Pavir.9NG028000 Pavir.5KG498500 Pavir.1KG311000 Pavir.9KG456800 Pavir.J258300 Pavir.5NG211600 Pavir.J382600 Pavir.5KG272800 Pavir.9KG015100 Pavir.4NG190200 Pavir.7NG141300 Pavir.5NG040700 Pavir.2KG209900 Pavir.3NG040500 Pavir.3KG256800 Pavir.5KG459700 Pavir.1KG099600
Pavir.9KG337000 Pavir.5NG282600 Pavir.1KG482600 Pavir.9KG473300 Pavir.9KG506600 Pavir.9KG207700 Pavir.9KG511900 Pavir.6KG193300 Pavir.4KG230500 Pavir.8NG129100 Pavir.9KG093200 Pavir.3KG307100 Pavir.6NG328500 Pavir.3NG267900 Pavir.3KG535500 Pavir.3KG097500 Pavir.1KG540300 Pavir.3NG223900 Pavir.2KG584200 Pavir.J525100 Pavir.5NG252700 Pavir.5KG122100 Pavir.2KG023600 Pavir.5NG244200 Pavir.3NG162300
Pavir.6NG028300 Pavir.3NG314300 Pavir.6KG216000 Pavir.3KG425900 Pavir.9NG243600 Pavir.2NG399000 Pavir.9NG679400 Pavir.3NG302800 Pavir.8KG097600 Pavir.3KG281200 Pavir.9KG192900 Pavir.J439200 Pavir.1KG041600 Pavir.7NG134000 Pavir.6KG300300 Pavir.J493500 Pavir.9KG582700 Pavir.7NG189200 Pavir.7KG384000 Pavir.1KG298200 Pavir.1KG139300 Pavir.7KG320000 Pavir.1KG523700 Pavir.2NG165700 Pavir.4KG383900
Pavir.2KG138000 Pavir.7NG080400 Pavir.4KG385400 Pavir.2NG188600 Pavir.3KG297900 Pavir.9KG000600 Pavir.J400000 Pavir.9NG076400 Pavir.9KG583400 Pavir.3KG458300 Pavir.3NG106100 Pavir.6KG007700 Pavir.2NG226000 Pavir.5NG563900 Pavir.J538700 Pavir.1NG252400 Pavir.7KG215900 Pavir.2KG279000 Pavir.9KG404600 Pavir.1NG166800 Pavir.8KG067800 Pavir.1KG116900 Pavir.J344600 Pavir.8KG326400 Pavir.2KG087300
Pavir.5KG390900 Pavir.J751600 Pavir.1NG201000 Pavir.2KG560700 Pavir.4KG240600 Pavir.4KG195400 Pavir.7KG169600 Pavir.8KG122700 Pavir.7KG289100 Pavir.1NG102700 Pavir.7NG006700 Pavir.8KG210500 Pavir.J637700 Pavir.6NG172700 Pavir.J515700 Pavir.4NG221800 Pavir.2KG570900 Pavir.1NG459400 Pavir.3KG529800 Pavir.5NG008200 Pavir.9KG314000 Pavir.1NG415000 Pavir.J038900 Pavir.2NG480600 Pavir.1NG073600
Pavir.4NG283800 Pavir.3KG133700 Pavir.5KG214300 Pavir.4NG216600 Pavir.8KG280800 Pavir.7KG343000 Pavir.9NG001600 Pavir.7KG245700 Pavir.2KG460600 Pavir.5KG023300 Pavir.2KG131900 Pavir.5KG203700 Pavir.3KG522200 Pavir.7NG439200 Pavir.3KG074100 Pavir.1KG465500 Pavir.3KG453000 Pavir.6NG137800 Pavir.7NG267200 Pavir.3NG148900 Pavir.7NG326300 Pavir.2KG040100 Pavir.9KG543800 Pavir.7NG448300 Pavir.5KG552400
Pavir.9KG172000 Pavir.8KG087500 Pavir.6NG131800 Pavir.4KG101000 Pavir.3KG293000 Pavir.J566300 Pavir.3KG395800 Pavir.3KG179200 Pavir.7NG330000 Pavir.9NG263200 Pavir.7KG180500 Pavir.2NG307100 Pavir.9KG106700 Pavir.9NG158700 Pavir.7NG227200 Pavir.1NG020000 Pavir.5NG117000 Pavir.8KG315200 Pavir.3KG195300 Pavir.2NG209500 Pavir.5KG768100 Pavir.J640300 Pavir.1KG274200 Pavir.1NG559100 Pavir.1NG029800
Pavir.9NG416000 Pavir.5NG591000 Pavir.J353300 Pavir.2KG593900 Pavir.2KG364700 Pavir.1KG084200 Pavir.1NG252300 Pavir.5KG738300 Pavir.4KG220700 Pavir.3KG571600 Pavir.5NG307000 Pavir.8NG256500 Pavir.1KG435000 Pavir.7KG242400 Pavir.9KG061200 Pavir.3KG332400 Pavir.2NG187500 Pavir.5NG413700 Pavir.3KG393200 Pavir.1KG311600 Pavir.J527800 Pavir.7NG063600 Pavir.3NG263600 Pavir.J249100 Pavir.2KG066400
Pavir.9KG010400 Pavir.3KG504400 Pavir.2KG149400 Pavir.2KG275200 Pavir.9KG437000 Pavir.2KG272300 Pavir.5KG763500 Pavir.7NG047000 Pavir.5KG170400 Pavir.9NG417300 Pavir.8NG050300 Pavir.2NG431800 Pavir.2NG319400 Pavir.3KG398000 Pavir.4NG078000 Pavir.2NG052800 Pavir.2KG239200 Pavir.J239900 Pavir.9KG405700 Pavir.4KG128800 Pavir.7KG280100 Pavir.6KG348200 Pavir.9KG296400 Pavir.7NG420400 Pavir.5NG637000
Pavir.7KG185500 Pavir.9NG521100 Pavir.3KG261000 Pavir.4KG389200 Pavir.2KG504800 Pavir.J235700 Pavir.5KG291500 Pavir.5KG116100 Pavir.8NG087500 Pavir.9KG500800 Pavir.2NG490100 Pavir.8NG342400 Pavir.4KG322000 Pavir.5KG356700 Pavir.3NG115500 Pavir.2NG511000 Pavir.7KG408800 Pavir.9KG124700 Pavir.5NG294700 Pavir.3NG020900 Pavir.3KG495400 Pavir.3KG170700 Pavir.J770700 Pavir.7KG062700 Pavir.4KG359100
Pavir.4KG031300 Pavir.J496700 Pavir.7NG216900 Pavir.1NG467000 Pavir.1KG103600 Pavir.2KG270300 Pavir.5KG119600 Pavir.9KG550600 Pavir.9KG474000 Pavir.8NG116900 Pavir.5NG557600 Pavir.3KG527300 Pavir.8KG285700 Pavir.2NG062900 Pavir.J399900 Pavir.1KG374300 Pavir.6KG288100 Pavir.3KG027500 Pavir.2KG442000 Pavir.3KG018800 Pavir.5NG220300 Pavir.5KG539500 Pavir.3KG078500 Pavir.5NG623200 Pavir.5KG104900
Pavir.1KG100000 Pavir.2KG017700 Pavir.4NG222700 Pavir.9NG467100 Pavir.5KG294100 Pavir.2KG513800 Pavir.6NG195400 Pavir.5NG574900 Pavir.4KG178000 Pavir.4KG189900 Pavir.7KG192200 Pavir.1KG274800 Pavir.3KG135900 Pavir.9NG292200 Pavir.7KG269500 Pavir.1KG364400 Pavir.9KG263600 Pavir.7KG373300 Pavir.5NG570800 Pavir.4KG365600 Pavir.8KG299500 Pavir.2KG069100 Pavir.6NG172200 Pavir.8NG297900 Pavir.9KG633900
Pavir.J370400 Pavir.9KG142500 Pavir.J251800 Pavir.2NG517100 Pavir.6KG146400 Pavir.2KG001500 Pavir.1KG489500 Pavir.5KG723200 Pavir.6KG187300 Pavir.J278000 Pavir.2NG163900 Pavir.1KG082600 Pavir.5NG390600 Pavir.J026800 Pavir.9KG284600 Pavir.6KG145100 Pavir.2NG027000 Pavir.2KG121500 Pavir.5KG169300 Pavir.3KG256500 Pavir.1NG245300 Pavir.2KG204700 Pavir.2NG044900 Pavir.1KG315400 Pavir.4KG410400
Pavir.3NG135300 Pavir.9KG612700 Pavir.3NG206500 Pavir.6NG297300 Pavir.2NG258800 Pavir.J744100 Pavir.4NG009900 Pavir.5KG509700 Pavir.J187500 Pavir.6NG034300 Pavir.4KG009700 Pavir.9NG225600 Pavir.1NG234100 Pavir.4KG136600 Pavir.8NG239100 Pavir.6KG393500 Pavir.1NG341800 Pavir.4KG397700 Pavir.2KG445800 Pavir.1KG170000 Pavir.5NG217400 Pavir.8NG286900 Pavir.1KG441700 Pavir.9NG366400 Pavir.J402300
